# CG11170
Organism: Drosophila melanogaster

Receptors in cell-cell communication lists:
1. CG10738: listed by FlyPhoneDB2; other; low rank; prediction
2. CadN (Neural-cadherin): listed by FlyPhoneDB2; other; low rank; prediction
3. Ptp69D (Tyrosine-protein phosphatase 69D): listed by FlyPhoneDB2; other; low rank; prediction
4. beta4GalNAcTA (Beta1,4-N-acetylgalactosaminyltransferase A): listed by FlyPhoneDB2; other; low rank; prediction
5. crb (Protein crumbs): listed by FlyPhoneDB2; other; low rank; prediction
6. drpr (Protein draper): listed by FlyPhoneDB2; other; low rank; prediction
7. sas (Putative epidermal cell surface receptor): listed by FlyPhoneDB2; other; low rank; prediction
8. stj: listed by FlyPhoneDB2; other; low rank; prediction